Organism: Sphingobacterium corticibacter. Proteins placed by automatic annotation (unreviewed entries).

Sub-pathway: FMN from riboflavin (ATP route)
Step 1 of 1: riboflavin kinase (EC 2.7.1.26); FAD synthase (EC 2.7.7.2). Genes: DC487_09185 (A0A2T8HI22)
  riboflavin + ATP = FMN + ADP + H(+) [RHEA:14357]
  FMN + ATP + H(+) = FAD + diphosphate [RHEA:17237]

Pathway: FMN biosynthesis (cofactor biosynthesis) in Sphingobacterium corticibacter.
